Path2Models BMID000000140833: Butirosin and neomycin biosynthesis
Organism: Populus trichocarpa
1 reaction and 6 genes.
The model assigns no subsystems; reactions are grouped by the KEGG pathway of their KEGG reaction, so a group may be only a fragment of its pathway. Arrows are two-way because the pipeline did not curate directions.

1. ATP:D-glucose 6-phosphotransferase, EC 2.7.1.1, 2.7.1.2
   H(+) + beta-D-glucose 6-phosphate(2-) + ADP ⇌ ATP + D-glucopyranose  (intracellular)
   Genes: POPTR_764893 or POPTR_768035 or POPTR_797614 or POPTR_815248 or POPTR_818799 or POPTR_825877
   KEGG R00299